D-glucarate degradation in Corynebacterium crudilactis

Class: Carbohydrate acid metabolism. Proteins placed by automatic annotation (unreviewed entries).

Sub-pathway: 2,5-dioxopentanoate from D-glucarate
Step 2 of 2: 5-dehydro-4-deoxyglucarate dehydratase (EC 4.2.1.41). Genes: ccrud_02375 (A0A172QR65)
  5-dehydro-4-deoxy-D-glucarate + H(+) = 2,5-dioxopentanoate + CO2 + H2O [RHEA:24608]
